Phosphatidylethanolamine biosynthesis in Lysobacter defluvii IMMIB APB-9 = DSM 18482

Class: Phospholipid metabolism. Proteins placed by automatic annotation (unreviewed entries).

Sub-pathway: phosphatidylethanolamine from CDP-diacylglycerol
Step 2 of 2: phosphatidylserine decarboxylase (EC 4.1.1.65). Genes: psd (N791_02290, A0A0A0MAZ8)
  a 1,2-diacyl-sn-glycero-3-phospho-L-serine + H(+) = a 1,2-diacyl-sn-glycero-3-phosphoethanolamine + CO2 [RHEA:20828]
